A KEGG organism pathway
Organism: Pseudomonas wadenswilerensis B21-022
Genes are placed on KEGG's reference pathway by orthology. The organism may not use every step.
Only part of this genome's gene assignments is listed here.

## Reactions
(Z)-But-2-ene-1,2,3-tricarboxylate <=> (2S,3R)-3-Hydroxybutane-1,2,3-tricarboxylate. (2S,3R)-3-Hydroxybutane-1,2,3-tricarboxylate <=> (Z)-But-2-ene-1,2,3-tricarboxylate + H2O (R04425, EC 4.2.1.99). Catalysed by aconitate hydratase 2 / 2-methylisocitrate dehydratase: acnB (LOY45_17520).
(2S,3R)-3-Hydroxybutane-1,2,3-tricarboxylate <=> Succinate. (2S,3R)-3-Hydroxybutane-1,2,3-tricarboxylate <=> Pyruvate + Succinate (R00409, EC 4.1.3.30). Catalysed by isocitrate/methylisocitrate lyase: aceA (LOY45_09465); methylisocitrate lyase: prpB (LOY45_17550).
Thiamin diphosphate + 2-Oxobutanoate => 2-(alpha-Hydroxypropyl)thiamine diphosphate. 2-Oxobutanoate + Thiamin diphosphate <=> 2-(alpha-Hydroxypropyl)thiamine diphosphate + CO2 (R10996, EC 1.2.4.4). Catalysed by 2-oxoisovalerate dehydrogenase E1 component subunit alpha: LOY45_07385.
2-(alpha-Hydroxypropyl)thiamine diphosphate + Enzyme N6-(lipoyl)lysine <=> Enzyme N6-(S-propyldihydrolipoyl)lysine + Thiamin diphosphate (R10997, EC 1.2.4.4). Catalysed by 2-oxoisovalerate dehydrogenase E1 component subunit alpha: LOY45_07385.
Enzyme N6-(S-propyldihydrolipoyl)lysine => Enzyme N6-(dihydrolipoyl)lysine + Propanoyl-CoA. Propanoyl-CoA + Enzyme N6-(dihydrolipoyl)lysine <=> CoA + Enzyme N6-(S-propyldihydrolipoyl)lysine (R10998, EC 2.3.1.168). Catalysed by 2-oxoisovalerate dehydrogenase E2 component (dihydrolipoyl transacylase): LOY45_07375.
Enzyme N6-(dihydrolipoyl)lysine => Enzyme N6-(lipoyl)lysine. Enzyme N6-(dihydrolipoyl)lysine + NAD+ <=> Enzyme N6-(lipoyl)lysine + NADH + H+ (R07618, EC 1.8.1.4). Catalysed by dihydrolipoyl dehydrogenase: lpdA (LOY45_07370), lpdA (LOY45_08500), lpdA (LOY45_26605).
Acetyl-CoA => Malonyl-CoA. ATP + Acetyl-CoA + HCO3- <=> ADP + Orthophosphate + Malonyl-CoA (R00742, EC 6.4.1.2). Catalysed by acetyl-CoA carboxylase, biotin carboxylase subunit: accC (LOY45_02840); acetyl-CoA carboxylase carboxyl transferase subunit beta: accD (LOY45_18675).
Succinate <=> Succinyl-CoA. ATP + Succinate + CoA <=> ADP + Orthophosphate + Succinyl-CoA (R00405, EC 6.2.1.5). Catalysed by succinyl-CoA synthetase alpha subunit: sucD (LOY45_08510); succinyl-CoA synthetase beta subunit: sucC (LOY45_08505).

This pathway is Propanoate metabolism - Pseudomonas wadenswilerensis B21-022.
KEGG pathway pwd00640
Class: Metabolism > Carbohydrate metabolism
